Phospholipid metabolism in Streptomyces dysideae

Class: Lipid metabolism. Proteins placed by automatic annotation (unreviewed entries).

Member: CDP-diacylglycerol--glycerol-3-phosphate 1-phosphatidyltransferase (EC 2.7.8.5). Genes: AQJ91_40715 (A0A101URM2)
  a CDP-1,2-diacyl-sn-glycerol + sn-glycerol 3-phosphate = a 1,2-diacyl-sn-glycero-3-phospho-(1'-sn-glycero-3'-phosphate) + CMP + H(+) [RHEA:12593]
Other members. Genes: AQJ91_26685 (A0A101UW64)
